# Porphyrin metabolism - Luteimicrobium xylanilyticum
KEGG pathway lxl00860
Organism: Luteimicrobium xylanilyticum (Prokaryotes > Bacteria > Actinomycetota > Luteimicrobium)
Genes are placed on KEGG's reference pathway by orthology. The organism may not use every step.
Class: Metabolism > Metabolism of cofactors and vitamins

Heme biosynthesis, bacteria, glutamyl-tRNA => coproporphyrin III => heme (module M00926, complete in this genome)
1) L-Glutamyl-tRNA(Glu) => (S)-4-Amino-5-oxopentanoate. L-Glutamyl-tRNA(Glu) + NADPH + H+ <=> (S)-4-Amino-5-oxopentanoate + tRNA(Glu) + NADP+ (R04109, EC 1.2.1.70). Catalysed by glutamyl-tRNA reductase: hemA (KDY119_03353).
2) (S)-4-Amino-5-oxopentanoate => 5-Aminolevulinate. 5-Aminolevulinate <=> (S)-4-Amino-5-oxopentanoate (R02272, EC 5.4.3.8). Catalysed by glutamate-1-semialdehyde 2,1-aminomutase: hemL (KDY119_03368).
3) 5-Aminolevulinate => Porphobilinogen. 2 5-Aminolevulinate <=> Porphobilinogen + 2 H2O (R00036, EC 4.2.1.24). Catalysed by porphobilinogen synthase: hemB (KDY119_03367).
4) Porphobilinogen => Hydroxymethylbilane. 4 Porphobilinogen + H2O <=> Hydroxymethylbilane + 4 Ammonia (R00084, EC 2.5.1.61). Catalysed by hydroxymethylbilane synthase: hemC (KDY119_03365).
5) Hydroxymethylbilane => Uroporphyrinogen III. Hydroxymethylbilane <=> Uroporphyrinogen III + H2O (R03165, EC 4.2.1.75). Catalysed by uroporphyrinogen-III synthase: hemD (KDY119_03366).
6) Uroporphyrinogen III => Coproporphyrinogen III. Uroporphyrinogen III <=> Coproporphyrinogen III + 4 CO2 (R03197, EC 4.1.1.37). Catalysed by uroporphyrinogen decarboxylase: hemE (KDY119_03354).
7) Coproporphyrinogen III => Coproporphyrin III. Coproporphyrinogen III + 3 Oxygen <=> Coproporphyrin III + 3 Hydrogen peroxide (R04178, EC 1.3.3.15). Catalysed by protoporphyrinogen/coproporphyrinogen III oxidase: ppoX (KDY119_03355).
8) Coproporphyrin III => Fe-coproporphyrin III. Fe-coproporphyrin III + 2 H+ <=> Coproporphyrin III + Fe2+ (R11329, EC 4.99.1.9). Catalysed by protoporphyrin/coproporphyrin ferrochelatase: KDY119_02679.
9) Fe-coproporphyrin III => Heme. Fe-coproporphyrin III + 2 Hydrogen peroxide <=> Heme + 2 CO2 + 4 H2O (R11522, EC 1.3.98.5). Catalysed by hydrogen peroxide-dependent heme synthase: hemH (KDY119_02678).

Siroheme biosynthesis, glutamyl-tRNA => siroheme (module M00846, complete in this genome)
1) L-Glutamyl-tRNA(Glu) => (S)-4-Amino-5-oxopentanoate. Reaction R04109 (hemA), as in step 1 of module M00926.
2) (S)-4-Amino-5-oxopentanoate => 5-Aminolevulinate. Reaction R02272 (hemL), as in step 2 of module M00926.
3) 5-Aminolevulinate => Porphobilinogen. Reaction R00036 (hemB), as in step 3 of module M00926.
4) Porphobilinogen => Hydroxymethylbilane. Reaction R00084 (hemC), as in step 4 of module M00926.
5) Hydroxymethylbilane => Uroporphyrinogen III. Reaction R03165 (hemD), as in step 5 of module M00926.
6) Uroporphyrinogen III => Precorrin 2. 2 S-Adenosyl-L-methionine + Uroporphyrinogen III <=> 2 S-Adenosyl-L-homocysteine + Precorrin 2 (R03194, EC 2.1.1.107). Catalysed by uroporphyrin-III C-methyltransferase / precorrin-2 dehydrogenase / sirohydrochlorin ferrochelatase: cysG (KDY119_00914).
7) Precorrin 2 => Sirohydrochlorin. Precorrin 2 + NAD+ <=> Sirohydrochlorin + NADH + H+ (R03947, EC 1.3.1.76). Catalysed by uroporphyrin-III C-methyltransferase / precorrin-2 dehydrogenase / sirohydrochlorin ferrochelatase: cysG.
8) Sirohydrochlorin => Siroheme. Siroheme + 2 H+ <=> Fe2+ + Sirohydrochlorin (R02864, EC 4.99.1.4). Catalysed by uroporphyrin-III C-methyltransferase / precorrin-2 dehydrogenase / sirohydrochlorin ferrochelatase: cysG.

Heme biosynthesis, plants and bacteria, glutamate => heme (module M00121, partly present)
1) L-Glutamate => L-Glutamyl-tRNA(Glu). tRNA(Glu) + L-Glutamate + ATP <=> L-Glutamyl-tRNA(Glu) + Diphosphate + AMP (R05578, EC 6.1.1.17). Catalysed by glutamyl-tRNA synthetase: earS (KDY119_02381).
2) L-Glutamyl-tRNA(Glu) => (S)-4-Amino-5-oxopentanoate. Reaction R04109 (hemA), as in step 1 of module M00926.
3) (S)-4-Amino-5-oxopentanoate => 5-Aminolevulinate. Reaction R02272 (hemL), as in step 2 of module M00926.
4) 5-Aminolevulinate => Porphobilinogen. Reaction R00036 (hemB), as in step 3 of module M00926.
5) Porphobilinogen => Hydroxymethylbilane. Reaction R00084 (hemC), as in step 4 of module M00926.
6) Hydroxymethylbilane => Uroporphyrinogen III. Reaction R03165 (hemD), as in step 5 of module M00926.
7) Uroporphyrinogen III => Coproporphyrinogen III. Reaction R03197 (hemE), as in step 6 of module M00926.
8) Coproporphyrinogen III => Protoporphyrinogen IX. Reaction R03220 or R06895. No gene is listed for this step.
9) Protoporphyrinogen IX => Protoporphyrin. Protoporphyrinogen IX + 3 Oxygen <=> Protoporphyrin + 3 Hydrogen peroxide (R03222, EC 1.3.3.4). Catalysed by protoporphyrinogen/coproporphyrinogen III oxidase: ppoX.
10) Protoporphyrin => Heme. Protoporphyrin + Fe2+ <=> Heme + 2 H+ (R00310, EC 4.98.1.1). Catalysed by protoporphyrin/coproporphyrin ferrochelatase: KDY119_02679.

Further reactions
* N1-(5-Phospho-alpha-D-ribosyl)-5,6-dimethylbenzimidazole => alpha-Ribazole. N1-(5-Phospho-alpha-D-ribosyl)-5,6-dimethylbenzimidazole + H2O <=> alpha-Ribazole + Orthophosphate (R04594, EC 3.1.3.73). Catalysed by ribonuclease H / adenosylcobalamin/alpha-ribazole phosphatase: KDY119_02131.
* Uroporphyrinogen I => Coproporphyrinogen I. Uroporphyrinogen I <=> Coproporphyrinogen I + 4 CO2 (R04972, EC 4.1.1.37). Catalysed by uroporphyrinogen decarboxylase: hemE.
* Protoporphyrin => Magnesium protoporphyrin. ATP + Protoporphyrin + Magnesium cation + H2O <=> ADP + Orthophosphate + Magnesium protoporphyrin + 2 H+ (R03877, EC 6.6.1.1). Catalysed by magnesium chelatase subunit H: chlH (KDY119_02731).
* 3-Hydroxyethylbacteriochlorophyllide a => Bacteriochlorophyllide a. 3-Hydroxyethylbacteriochlorophyllide a + NAD+ <=> Bacteriochlorophyllide a + NADH + H+ (R09055, EC 1.1.1.396). Catalysed by bacteriochlorophyllide a dehydrogenase: KDY119_00661.
* Biliverdin => Bilirubin. Bilirubin + Oxidised coenzyme F420-(gamma-Glu)n <=> Biliverdin + Reduced coenzyme F420-(gamma-Glu)n (R12481, EC 1.3.98.-). Catalysed by F420H(2)-dependent biliverdin reductase: KDY119_01518.
* Heme => Heme O. Heme + H2O + trans,trans-Farnesyl diphosphate <=> Heme O + Diphosphate (R07411, EC 2.5.1.141). Catalysed by heme o synthase: ctaB (KDY119_01747).
* Heme O => Heme A. Heme O + H2O + 2 Acceptor <=> Heme A + 2 Reduced acceptor (R07412, EC 1.17.99.9). Catalysed by heme a synthase: KDY119_01588.
* Heme => Biliverdin + Fe2+. Heme + 6 Reduced ferredoxin + 3 Oxygen + 6 H+ <=> Biliverdin + Fe2+ + CO + 6 Oxidized ferredoxin + 3 H2O (R11579, EC 1.14.15.20). Catalysed by heme oxygenase (biliverdin-producing, ferredoxin): hmuO (KDY119_03307).

Modules complete in this genome
* Siroheme biosynthesis, glutamyl-tRNA => siroheme (M00846)
* Heme biosynthesis, bacteria, glutamyl-tRNA => coproporphyrin III => heme (M00926)
